# Cytochrome P450 19A1 (Aromatase, Cyp19a1, UniProt P22443)

Organism: Rattus norvegicus
EC: 1.14.14.14

## Reactions catalysed
19-Oxoandrost-4-ene-3,17-dione + Oxygen + Reduced flavoprotein => Estrone + Formic acid + Water + Oxidized flavoprotein
19-Oxotestosterone + Oxygen + Reduced flavoprotein => Estradiol + Formic acid + Oxidized flavoprotein
19-Hydroxyandrost-4-ene-3,17-dione + Oxygen + Reduced flavoprotein => 19-Oxoandrost-4-ene-3,17-dione + 2 Water + Oxidized flavoprotein
19-Hydroxytestosterone + Oxygen + Reduced flavoprotein => 19-Oxotestosterone + 2 Water + Oxidized flavoprotein
Androstenedione + Oxygen + Reduced flavoprotein => 19-Hydroxyandrost-4-ene-3,17-dione + Water + Oxidized flavoprotein
Testosterone + Oxygen + Reduced flavoprotein => 19-Hydroxytestosterone + Water + Oxidized flavoprotein

## Function
Catalyzes the formation of aromatic C18 estrogens from C19 androgens.